A KEGG organism pathway
Organism: Delphinapterus leucas (beluga whale) (Eukaryotes > Animals > Mammals > Artiodactyla)
Projected from a reference pathway through KEGG orthologs, so not all of it need apply to this organism.

[Interactions and regulation (reference wiring, genes placed by orthology)]
BMP2/BMP4/BMP6 activates BMPR1A/BMPR1B/ACVR1.
BMPR1A/BMPR1B/ACVR1 activates SMAD1/SMAD5/SMAD9 by phosphorylation.
BMPR1A/BMPR1B/ACVR1 binds BMPR2/ACVR2A and the complex of HJV + NEO1.
INHBB activates BMPR1A/BMPR1B/ACVR1.
The complex of SMAD4 + SMAD1/SMAD5/SMAD9 induces expression of HAMP.
The complex of Fe3+ + TF/111179197 [TF] activates TFRC.
TFRC activates the complex of TFR2 + HFE.
The complex of TFR2 + HFE binds HJV.
Fe3+ binds TF/111179197 [TF].
NEO1 binds HJV.
RGMA/RGMB binds BMPR1A/BMPR1B/ACVR1.
SMAD1/SMAD5/SMAD9 activates SMAD4.
HFE binds TFR2.
GREM1 inhibits BMP2 group (BMP2, BMP4, BMP5, BMP6, BMP7, BMP8A, BMP8B, GDF5, GDF6, GDF7, AMH).
BMP2 group activates BMPR2/AMHR2.
NBL1 inhibits BMP2 group.
CHRD inhibits BMP2 group.
BMP2/BMP4 activates BMPR1A/BMPR1B/ACVR1.
NOG inhibits BMP2 group.
BAMBI inhibits BMPR1A/BMPR1B/ACVR1.
The complex of SMAD4 + SMAD1/SMAD5/SMAD9 induces expression of ID1 group (ID1, ID2, ID3, ID4).
MAPK1/MAPK3 inhibits SMAD1/SMAD5/SMAD9 and SMAD2/SMAD3.
SMAD2/SMAD3 activates SMAD4.
TMEM53 inhibits SMAD1/SMAD5/SMAD9.
LEMD3 inhibits SMAD1/SMAD5/SMAD9 and SMAD2/SMAD3.
THBS1 inhibits LTBP1.
LTBP1 inhibits TGFB1/TGFB2/TGFB3.
TGFB1/TGFB2/TGFB3 activates TGFBR2.
TGFBR2 activates RHOA and PPP2R1B group (PPP2R1B, PPP2R1A, PPP2CB, PPP2CA).
PPP2R1B group activates RPS6KB1/RPS6KB2 by dephosphorylation.
RHOA activates ROCK1.
DCN inhibits TGFB1/TGFB2/TGFB3.
IFNG indirectly activates SMAD6/SMAD7.
SMAD6/SMAD7 inhibits SMAD2/SMAD3 and SMAD1/SMAD5/SMAD9.
SMAD6/SMAD7 binds SMURF1/SMURF2.
SMURF1/SMURF2 inhibits the complex of TGFBR2 + TGFBR1.
TNF indirectly activates SMAD6/SMAD7.
BAMBI inhibits TGFBR1.
TGFBR1 activates SMAD2/SMAD3 by phosphorylation.
ZFYVE9/ZFYVE16 dissociates from SMAD2/SMAD3.
The complex of SMAD4 + SMAD2/SMAD3 activates the complex of TFDP1 + E2F5/E2F4 + RBL1.
The complex of TFDP1 + E2F5/E2F4 + RBL1 represses expression of MYC.
MYC inhibits CDKN2B.
The complex of SKP1 + CUL1 + RBX1 inhibits SMAD2/SMAD3.
SKI binds the complex of NCOR1 + SKIL + HDAC2/HDAC1/111164824 [HDAC1_2] + SIN3A.
The complex of SKI + NCOR1 + SKIL + HDAC2/HDAC1/111164824 [HDAC1_2] + SIN3A inhibits SMAD4.
FMOD inhibits TGFB1/TGFB2/TGFB3.
EMP3 binds TGFBR2.
LRRC32/NRROS activates TGFB1/TGFB2/TGFB3 by binding.
TGIF1/TGIF2 inhibits SMAD2/SMAD3.
The complex of SP1 + CREBBP/EP300 induces expression of CDKN2B.
FST inhibits INHBA group (INHBA, INHBB, INHBC, INHBE).
INHBA group activates ACVR2A/ACVR2B.
INHBA group inhibits TGFB1/TGFB2/TGFB3 and NODAL.
NODAL activates ACVR2A/ACVR2B.
111177522 [LEFTY] inhibits TGFB1/TGFB2/TGFB3 and NODAL.
IGSF1 inhibits ACVR1/ACVR1B.
ACVR1/ACVR1B activates SMAD2/SMAD3 by phosphorylation.
BAMBI inhibits ACVR1/ACVR1B.
ACVR1B/ACVR1C activates SMAD2/SMAD3 by phosphorylation.
The complex of SMAD4 + SMAD2/SMAD3 induces expression of PITX2.

[Genes]
SKP1 (111182443): S-phase kinase-associated protein 1 isoform X1 [K03094]
TNF (111170657): tumor necrosis factor [K03156]
CUL1 (111177194): cullin-1 [K03347]
PPP2R1B (111168062): serine/threonine-protein phosphatase 2A 65 kDa regulatory subunit A beta isoform [K03456]
PPP2R1A (111181079): serine/threonine-protein phosphatase 2A 65 kDa regulatory subunit A alpha isoform isoform X1 [K03456]
RBX1 (111186303): E3 ubiquitin-protein ligase RBX1 [K03868; EC 2.3.2.32]
MAPK1 (111163022): mitogen-activated protein kinase 1 isoform X1 [K04371; EC 2.7.11.24]
MAPK3 (111182181): mitogen-activated protein kinase 3 [K04371; EC 2.7.11.24]
MYC (111164391): myc proto-oncogene protein [K04377]
PPP2CB (111173481): serine/threonine-protein phosphatase 2A catalytic subunit beta isoform [K04382; EC 3.1.3.16]
PPP2CA (111182447): serine/threonine-protein phosphatase 2A catalytic subunit alpha isoform [K04382; EC 3.1.3.16]
TGFBR2 (111164342): TGF-beta receptor type-2 [K04388; EC 2.7.11.30]
CREBBP (111185248): CREB-binding protein isoform X1 [K04498; EC 2.3.1.48]
EP300 (111186470): histone acetyltransferase p300 [K04498; EC 2.3.1.48]
SMAD2 (111180276): mothers against decapentaplegic homolog 2 [K04500]
SMAD4 (111180252): mothers against decapentaplegic homolog 4 [K04501]
RHOA (111174398): transforming protein RhoA [K04513]
ROCK1 (111181452): rho-associated protein kinase 1 isoform X1 [K04514; EC 2.7.11.39]
NCOR1 (111167742): nuclear receptor corepressor 1 isoform X1 [K04650]
CHRD (111173126): chordin [K04657]
NOG (111163683): noggin [K04658]
DCN (111163621): decorin [K04660]
FST (111163133): follistatin isoform X1 [K04661]
BMP4 (111173145): bone morphogenetic protein 4 [K04662]
BMP5 (111178655): bone morphogenetic protein 5 [K04663]
GDF5 (111184427): growth differentiation factor 5 [K04664]
AMH (111166181): anti-mullerian hormone [K04665]
NODAL (111183577): nodal [K04666]
INHBA (111184497): inhibin beta A chain [K04667]
111177522: left-right determination factor [K04668]
ACVR2A (111172738): activin receptor type-2A isoform X1 [K04670; EC 2.7.11.30]
BMPR2 (111171741): bone morphogenetic protein receptor type-2 [K04671; EC 2.7.11.30]
AMHR2 (111173941): anti-Muellerian hormone type-2 receptor isoform X1 [K04672; EC 2.7.11.30]
BMPR1A (111168773): bone morphogenetic protein receptor type-1A [K04673; EC 2.7.11.30]
TGFBR1 (111188083): TGF-beta receptor type-1 isoform X1 [K04674; EC 2.7.11.30]
ACVR1 (111172774): activin receptor type-1 [K04675; EC 2.7.11.30]
SMAD1 (111187699): mothers against decapentaplegic homolog 1 [K04676]
SMAD6 (111177749): mothers against decapentaplegic homolog 6 [K04677]
SMURF1 (111181911): E3 ubiquitin-protein ligase SMURF1 isoform X1 [K04678; EC 2.3.2.26]
SMURF2 (111182636): E3 ubiquitin-protein ligase SMURF2 [K04678; EC 2.3.2.26]
ZFYVE9 (111175811): MAD, mothers against decapentaplegic interacting protein [K04679]
ZFYVE16 (111184851): MAD, mothers against decapentaplegic interacting protein [K04679]
ID1 (111184433): DNA-binding protein inhibitor ID-1 [K04680]
RBL1 (111184203): retinoblastoma-like protein 1 isoform X1 [K04681]
E2F5 (111164941): transcription factor E2F5 isoform X1 [K04682]
E2F4 (111179646): transcription factor E2F4 isoform X1 [K04682]
TFDP1 (111176357): transcription factor Dp-1 isoform X1 [K04683]
SP1 (111173942): transcription factor Sp1 [K04684]
CDKN2B (111163122): cyclin-dependent kinase 4 inhibitor B [K04685]
PITX2 (111186102): pituitary homeobox 2 isoform X1 [K04686]
IFNG (111173770): interferon gamma [K04687]
RPS6KB1 (111163760): ribosomal protein S6 kinase beta-1 isoform X1 [K04688; EC 2.7.11.1]
RPS6KB2 (111183673): ribosomal protein S6 kinase beta-2 isoform X1 [K04688; EC 2.7.11.1]
111164824: histone deacetylase 2-like isoform X1 [K06067; EC 3.5.1.98]
HDAC2 (111164829): histone deacetylase 2 [K06067; EC 3.5.1.98]
HDAC1 (111175514): histone deacetylase 1 isoform X1 [K06067; EC 3.5.1.98]
TFRC (111172045): transferrin receptor protein 1 isoform X1 [K06503]
NEO1 (111177801): neogenin [K06766]
FBN1 (111181619): fibrillin-1 isoform X1 [K06825]
RGMB (111184065): RGM domain family member B [K06847]
FMOD (111184800): fibromodulin [K08121]
BAMBI (111178136): BMP and activin membrane-bound inhibitor [K10162]
SIN3A (111177835): paired amphipathic helix protein Sin3a [K11644]
TGFB1 (111180824): transforming growth factor beta-1 proprotein isoform X1 [K13375]
TGFB2 (111177477): transforming growth factor beta-2 proprotein isoform X1 [K13376]
TGFB3 (111176232): transforming growth factor beta-3 proprotein [K13377]
ACVR1B (111173982): activin receptor type-1B isoform X1 [K13567; EC 2.7.11.30]
ACVR1C (111172772): activin receptor type-1C isoform X1 [K13568; EC 2.7.11.30]
BMPR1B (111179080): bone morphogenetic protein receptor type-1B isoform X1 [K13578; EC 2.7.11.30]
ACVR2B (111164260): activin receptor type-2B isoform X1 [K13596; EC 2.7.11.30]
111179197: inhibitor of carbonic anhydrase [K14736]
TF (111179199): serotransferrin-like [K14736]
BMP6 (111181343): bone morphogenetic protein 6 [K16620]
BMP7 (111186682): bone morphogenetic protein 7 [K16621]
BMP8A (111175626): bone morphogenetic protein 8 [K16622]
BMP8B (111175635): bone morphogenetic protein 8 [K16622]
SMAD5 (111182474): mothers against decapentaplegic homolog 5 [K16790]
SMAD9 (111175245): mothers against decapentaplegic homolog 9 [K16791]
THBS1 (111181763): thrombospondin-1 [K16857]
ID2 (111164477): DNA-binding protein inhibitor ID-2 [K17693]
ID3 (111163300): DNA-binding protein inhibitor ID-3 [K17694]
ID4 (111181404): DNA-binding protein inhibitor ID-4 [K17695]
SKIL (111174134): Ski-like protein [K18499]
TGIF1 (111162989): homeobox protein TGIF1 [K19383]
LEMD3 (111173783): inner nuclear membrane protein Man1 isoform X1 [K19410]
TGIF2 (111184215): homeobox protein TGIF2 [K19553]
NBL1 (111163270): neuroblastoma suppressor of tumorigenicity 1 [K19558]
LTBP1 (111174895): latent transforming growth factor beta binding protein 1 [K19559]
SMAD7 (111180271): mothers against decapentaplegic homolog 7 [K19631]
GDF6 (111180290): growth differentiation factor 6 [K20012]
GDF7 (111175032): growth differentiation factor 7 [K20013]
BMP2 (111165639): bone morphogenetic protein 2 [K21283]
INHBB (111171068): inhibin beta B chain [K22687]
INHBC (111173658): inhibin beta C chain [K22688]
INHBE (111173657): inhibin beta E chain [K22689]
RGMA (111187313): repulsive guidance molecule A [K23096]
HJV (111179927): hemojuvelin [K23100]
HAMP (111181219): hepcidin [K23106]
GREM1 (111181589): gremlin [K23318]
THSD4 (111177782): thrombospondin type-1 domain-containing protein 4 [K23377]
SMAD3 (111177751): mothers against decapentaplegic homolog 3 isoform X1 [K23605]
TFR2 (111181974): transferrin receptor protein 2 isoform X1 [K23910]
IGSF1 (111169613): immunoglobulin superfamily member 1 [K26168]
EMP3 (111180672): epithelial membrane protein 3 [K26257]
LRRC32 (111184891): transforming growth factor beta activator LRRC32 [K26316]
NRROS (111172247): transforming growth factor beta activator LRRC33 [K26317]
SKI (111187083): Ski oncogene [K26503]
HFE (111168500): hereditary hemochromatosis protein [K26535]
TMEM53 (111175724): transmembrane protein 53 [K28359]

This pathway is TGF-beta signaling pathway - Delphinapterus leucas (beluga whale).
KEGG pathway dle04350
Class: Environmental Information Processing > Signal transduction
